# Protein translocation > peroxisome > importomer translocation system > cargo-receptor system

Organism: Triticum aestivum
Source: MapMan bin assignment (PLAZA 5.0)

Protein translocation > peroxisome > importomer translocation system > cargo-receptor system > component Pex5 (4):
- LOC123132145 (peroxisome biogenesis protein 5)
- LOC123157318 (peroxisome biogenesis protein 5)
- LOC123164010 (peroxisome biogenesis protein 5)
- LOC123150994 (peroxisome biogenesis protein 5)

Protein translocation > peroxisome > importomer translocation system > cargo-receptor system > component Pex7 (1):
LOC123079896

Identifier: 23.4.1.1
Parent bin: Protein translocation > peroxisome > importomer translocation system
Child terms with annotated genes: Protein translocation > peroxisome > importomer translocation system > cargo-receptor system > component Pex5 (4); Protein translocation > peroxisome > importomer translocation system > cargo-receptor system > component Pex7 (1)
